Organism: Physcomitrium patens
Source: MapMan bin assignment (MapMan 3, cosmoss V1.6)

Genes assigned to this bin (4):
Pp1s272_32V6.1, Pp1s114_129V6.1, Pp1s272_32V6.3, Pp1s272_32V6.2

MapMan bin: PS > photorespiration > glycine cleavage > H protein
Identifier: 1.2.4.4
Parent bin: PS > photorespiration > glycine cleavage
